# Cytoskeleton organisation

Organism: Zea mays
Source: MapMan bin assignment (MapMan store resource 537)

Cytoskeleton organisation > microtubular network (151):
LOC100037751, LOC100126902, LOC100191142, LOC100191214, LOC100191399, LOC100191747, LOC100191898, LOC100192097, LOC100193412, LOC100193469, LOC100193571, LOC100193748, LOC100193912, LOC100193929, LOC100194298, LOC100272304, LOC100272391, LOC100272566, LOC100272884, LOC100273012, LOC100273492, LOC100273527, LOC100273658, LOC100273800, LOC100274060,
LOC100275431, LOC100277574, LOC100278444, LOC100278461, LOC100278551, LOC100279501, LOC100279786, LOC100279842, LOC100280257, LOC100280432, LOC100281623, LOC100282106, LOC100282235, LOC100282364, LOC100282810, LOC100283540, LOC100283624, LOC100283729, LOC100283951, LOC100284611, LOC100285120, LOC100285143, LOC100285787, LOC100302578, LOC100304245,
LOC100304261, LOC100304368, LOC100381303, LOC100381487, LOC100381510, LOC100381625, LOC100381895, LOC100381944, LOC100381956, LOC100382194, LOC100382290, LOC100382371, LOC100383327, LOC100383401, LOC100383525, LOC100383576, LOC100383902, LOC100384084, LOC100384406, LOC100501140, LOC100501407, LOC100501637, LOC100502013, LOC100857078, LOC103625706,
LOC103625745, LOC103626104, LOC103626692, LOC103627062, LOC103627710, LOC103627713, LOC103628051, LOC103628977, LOC103629863, LOC103630746, LOC103630759, LOC103631604, LOC103631734, LOC103631794, LOC103632036, LOC103632344, LOC103633079, LOC103633238, LOC103633476, LOC103634473, LOC103635484, LOC103635760, LOC103637908, LOC103638112, LOC103639240,
LOC103641885, LOC103641966, LOC103642170, LOC103643373, LOC103644012, LOC103644263, LOC103645796, LOC103646141, LOC103646439, LOC103647707, LOC103647714, LOC103648200, LOC103649672, LOC103650262, LOC103651216, LOC103652124, LOC103652735, LOC103654555, LOC103655001, LOC109943164, LOC541857, LOC541858, LOC541859, LOC541860, LOC541861,
LOC541863, LOC541865, LOC542239, LOC542248, LOC542395, LOC542416, LOC542417, LOC542424, LOC542436, LOC542582, LOC542638, LOC542639, LOC606399, Zm00001d005531, Zm00001d006222, Zm00001d015693, Zm00001d017634, Zm00001d019616, Zm00001d020516, Zm00001d020664, Zm00001d032126, Zm00001d040772, Zm00001d040773, Zm00001d045761, Zm00001d047980,
Zm00001d048065

Cytoskeleton organisation > microfilament network (179):
LOC100126801, LOC100191331, LOC100191388, LOC100191561, LOC100192466, LOC100192542, LOC100192897, LOC100193381, LOC100216782, LOC100216838, LOC100216873, LOC100216981, LOC100216987, LOC100217304, LOC100272425, LOC100272525, LOC100272971, LOC100273396, LOC100273404, LOC100273564, LOC100273789, LOC100273891, LOC100274606, LOC100275413, LOC100275804,
LOC100276815, LOC100277011, LOC100277427, LOC100279190, LOC100279338, LOC100279401, LOC100279855, LOC100279864, LOC100279886, LOC100280108, LOC100280515, LOC100280540, LOC100280568, LOC100281189, LOC100281499, LOC100281805, LOC100281811, LOC100281968, LOC100282060, LOC100282267, LOC100282518, LOC100282664, LOC100282667, LOC100282934, LOC100283110,
LOC100283878, LOC100284092, LOC100284156, LOC100285122, LOC100285352, LOC100285480, LOC100286207, LOC100304239, LOC100381350, LOC100381643, LOC100382409, LOC100383074, LOC100383299, LOC100384238, LOC100384280, LOC100384689, LOC100502230, LOC100502300, LOC100502470, LOC103625885, LOC103625937, LOC103625957, LOC103626098, LOC103626135, LOC103626210,
LOC103626647, LOC103627019, LOC103627357, LOC103627657, LOC103627700, LOC103628540, LOC103629206, LOC103629275, LOC103629276, LOC103629298, LOC103630029, LOC103630218, LOC103630447, LOC103630511, LOC103632067, LOC103632209, LOC103632253, LOC103632340, LOC103633129, LOC103633375, LOC103633391, LOC103633595, LOC103633599, LOC103634320, LOC103634337,
LOC103634520, LOC103634962, LOC103635078, LOC103635297, LOC103635403, LOC103635773, LOC103635799, LOC103635938, LOC103635981, LOC103636256, LOC103636403, LOC103636524, LOC103636667, LOC103636793, LOC103637828, LOC103638857, LOC103639123, LOC103639252, LOC103639338, LOC103639456, LOC103639581, LOC103640164, LOC103640580, LOC103641203, LOC103641446,
LOC103643249, LOC103643397, LOC103643560, LOC103643709, LOC103643883, LOC103643936, LOC103644252, LOC103644344, LOC103645980, LOC103646223, LOC103646465, LOC103646895, LOC103647272, LOC103647736, LOC103647807, LOC103647964, LOC103647990, LOC103649534, LOC103650681, LOC103651040, LOC103651099, LOC103651116, LOC103652160, LOC103653301, LOC103654209,
LOC109942752, LOC110991262, LOC541662, LOC541763, LOC542409, LOC542410, LOC542411, LOC542445, LOC606398, Zm00001d007792, Zm00001d014376, Zm00001d016207, Zm00001d020904, Zm00001d024707, Zm00001d025835, Zm00001d025836, Zm00001d026006, Zm00001d027498, Zm00001d027940, Zm00001d030781, Zm00001d031780, Zm00001d031876, Zm00001d034024, Zm00001d034326, Zm00001d035301,
Zm00001d035625, Zm00001d041516, Zm00001d053631, Zm00001d054050

Cytoskeleton organisation > actin and tubulin folding (30):
- LOC100283716 (uncharacterized LOC100283716)
- LOC100382493 (putative TCP-1/cpn60 chaperonin family protein)
- LOC100272988 (putative TCP-1/cpn60 chaperonin family protein)
- LOC103626045 (probable prefoldin subunit 4)
- LOC100381530 (putative TCP-1/cpn60 chaperonin family protein)
- LOC103654781 (T-complex protein 1 subunit gamma)
- LOC100191320 (uncharacterized LOC100191320)
- Zm00001d009796
- Zm00001d007490
- LOC100282671 (cytosolic chaperonin CCT epsilon chain)
- LOC100282285 (prefoldin subunit 6)
- LOC103627298 (tubulin-folding cofactor C)
- LOC100281977 (uncharacterized LOC100281977)
- LOC100193477 (putative TCP-1/cpn60 chaperonin family protein)
- LOC100282989 (uncharacterized LOC100282989)
- LOC100282799 (ADP-ribosylation factor)
- LOC100283660 (prefoldin subunit 3)
- LOC100273796 (Tubulin-folding cofactor D)
- LOC100272316 (T-complex protein 1 subunit alpha)
- LOC100272855 (putative TCP-1/cpn60 chaperonin family protein)
- LOC100285961 (uncharacterized LOC100285961)
- LOC100282212 (uncharacterized LOC100282212)
- LOC100273974 (Tubulin-specific chaperone E)
- LOC100193227 (uncharacterized LOC100193227)
- LOC100284633 (uncharacterized LOC100284633)
- LOC103654524 (T-complex protein 1 subunit theta-like)
- LOC100282755 (prefoldin subunit 2)
- Zm00001d052826
- LOC103634709 (T-complex protein 1 subunit beta)
- LOC100191456 (uncharacterized LOC100191456)

Cytoskeleton organisation > nuclear dynamics (26):
- LOC100280181 (uncharacterized LOC100280181)
- LOC100382443 (uncharacterized LOC100382443)
- LOC100216960 (uncharacterized LOC100216960)
- LOC100275686 (uncharacterized LOC100275686)
- LOC103653975 (protein CROWDED NUCLEI 1)
- LOC100276570 (uncharacterized LOC100276570)
- LOC100275605 (uncharacterized LOC100275605)
- LOC100191866 (uncharacterized LOC100191866)
- LOC100278416 (uncharacterized LOC100278416)
- LOC103650935 (uncharacterized LOC103650935)
- LOC100283381 (uncharacterized LOC100283381)
- LOC100280374 (uncharacterized LOC100280374)
- LOC100193088 (WPP domain-interacting protein 2)
- LOC100274885 (uncharacterized LOC100274885)
- Zm00001d003367
- LOC100282727 (plant IF-like protein)
- LOC100280680 (membrane protein-like)
- LOC100275558 (uncharacterized LOC100275558)
- LOC100383715 (uncharacterized LOC100383715)
- LOC103650075 (nuclear envelope-associated protein 2)
- LOC100502541 (uncharacterized LOC100502541)
- LOC100272375 (uncharacterized LOC100272375)
- Zm00001d050275
- Zm00001d033394
- LOC100279277 (uncharacterized LOC100279277)
- LOC103648490 (nuclear envelope-associated protein pseudogene)

Cytoskeleton organisation > plastid movement (15):
LOC100194103, LOC100275421, LOC100278637, LOC100304438, LOC100382233, LOC100384406, LOC103636230, LOC103637600, LOC103639026, LOC103651267, LOC103651675, LOC109940240, Zm00001d009649, Zm00001d020517, Zm00001d039270

Cytoskeleton organisation > cytoskeleton-plasma membrane-cell wall interface (4):
LOC100279419, LOC100286093, LOC103632282, LOC103639472

Cytoskeleton organisation > endoplasmic reticulum-cytoskeleton-plasma membrane interface (29):
- LOC100304161 (transcription factor TFIIIB component B'' homolog)
- LOC100273294 (Vesicle-associated protein 4-2)
- LOC100283162 (src2-like protein)
- Zm00001d037892
- LOC107522034 (Vesicle-associated protein 1-1)
- LOC100191705 (uncharacterized LOC100191705)
- LOC100273948 (uncharacterized LOC100273948)
- LOC103643384 (vesicle-associated protein 1-2)
- LOC107403161 (Protein SRC2-like protein)
- LOC103626255 (vesicle-associated protein 2-1)
- LOC100281331 (uncharacterized LOC100281331)
- LOC103655267 (vesicle-associated protein 4-2)
- LOC103629544 (vesicle-associated protein 3-1)
- LOC100285684 (calcium lipid binding protein-like)
- LOC100286234 (vesicle-associated membrane protein-associated protein A)
- LOC103626330 (synaptotagmin-3)
- LOC103652674 (serine/threonine-protein kinase Nek10)
- Zm00001d004483
- LOC100304272 (Vesicle-associated protein 2-1)
- LOC100284019 (uncharacterized LOC100284019)
- LOC103634452 (synaptotagmin-1)
- LOC100381856 (Protein SRC2-like protein)
- LOC100384528 (Vesicle-associated protein 2-2)
- LOC100278349 (uncharacterized LOC100278349)
- LOC100217097 (uncharacterized LOC100217097)
- LOC100280363 (uncharacterized LOC100280363)
- LOC100382633 (Vesicle-associated protein 2-2)
- LOC100217229 (uncharacterized LOC100217229)
- LOC100279886 (Protein NETWORKED 3A)

Identifier: 20
Child terms with annotated genes: Cytoskeleton organisation > microtubular network (151); Cytoskeleton organisation > microfilament network (179); Cytoskeleton organisation > actin and tubulin folding (30); Cytoskeleton organisation > nuclear dynamics (26); Cytoskeleton organisation > plastid movement (15); Cytoskeleton organisation > cytoskeleton-plasma membrane-cell wall interface (4); Cytoskeleton organisation > endoplasmic reticulum-cytoskeleton-plasma membrane interface (29)
